# Protein biosynthesis > aminoacyl-tRNA synthetase activities > glutamyl-tRNA-dependent amidotransferase complex > component GatC

Organism: Vanilla planifolia
Source: MapMan bin assignment (PLAZA 5.0)

Genes assigned to this bin (1):
- HPP92_013944

Identifier: 17.2.8.3
Parent bin: Protein biosynthesis > aminoacyl-tRNA synthetase activities > glutamyl-tRNA-dependent amidotransferase complex
